Biosynthesis of siderophore group nonribosomal peptides - Allocoleopsis franciscana
KEGG pathway mic01053
Organism: Allocoleopsis franciscana (Prokaryotes > Bacteria > Cyanobacteriota > Allocoleopsis)
Projected from a reference pathway through KEGG orthologs, so not all of it need apply to this organism.
Class: Metabolism > Metabolism of terpenoids and polyketides

Reactions:
Chorismate <=> Isochorismate (R01717, EC 5.4.4.2). Catalysed by menaquinone-specific isochorismate synthase: Mic7113_2145.
Isochorismate => Salicylate. Isochorismate <=> Salicylate + Pyruvate (R06602, EC 4.2.99.21). Catalysed by salicylate synthetase: Mic7113_1759.
